A KEGG organism pathway
Organism: Sulfurimonas lithotrophica (Prokaryotes > Bacteria > Campylobacterota > Sulfurimonas)
Projected from a reference pathway through KEGG orthologs, so not all of it need apply to this organism.

## Reactions
  UDP-alpha-D-galactose <=> UDP-glucose. UDP-glucose <=> UDP-alpha-D-galactose (R00291, EC 5.1.3.2). Catalysed by UDP-glucose 4-epimerase: FJR48_00890.
  D-Tagatose 6-phosphate <=> D-Tagatose 1,6-bisphosphate. D-Tagatose 6-phosphate + ATP <=> D-Tagatose 1,6-bisphosphate + ADP (R03236, EC 2.7.1.11). Catalysed by 6-phosphofructokinase 1: FJR48_02265.
  D-Tagatose 6-phosphate <=> D-Tagatose 1,6-bisphosphate. CTP + D-Tagatose 6-phosphate <=> CDP + D-Tagatose 1,6-bisphosphate (R03237, EC 2.7.1.11). Catalysed by 6-phosphofructokinase 1: FJR48_02265.
  D-Tagatose 6-phosphate <=> D-Tagatose 1,6-bisphosphate. UTP + D-Tagatose 6-phosphate <=> UDP + D-Tagatose 1,6-bisphosphate (R03238, EC 2.7.1.11). Catalysed by 6-phosphofructokinase 1: FJR48_02265.
  D-Tagatose 6-phosphate <=> D-Tagatose 1,6-bisphosphate. ITP + D-Tagatose 6-phosphate <=> IDP + D-Tagatose 1,6-bisphosphate (R03239, EC 2.7.1.11). Catalysed by 6-phosphofructokinase 1: FJR48_02265.
  D-Glucose 1-phosphate <=> UDP-glucose. UTP + D-Glucose 1-phosphate <=> Diphosphate + UDP-glucose (R00289, EC 2.7.7.9). Catalysed by UTP--glucose-1-phosphate uridylyltransferase: galU (FJR48_03705).
  D-Glucose 1-phosphate <=> alpha-D-Glucose 6-phosphate (R00959, EC 5.4.2.2). Catalysed by phosphoglucomutase: FJR48_01215.

The pathway described above: Galactose metabolism - Sulfurimonas lithotrophica
KEGG pathway sulg00052
Class: Metabolism > Carbohydrate metabolism
